Organism: Chromochloris zofingiensis
Source: CzofingiensisCyc enzyme list, placed on PMN pathways by enzyme name (computationally predicted pathway/genome database)

Reaction steps:
1. L-phenylalanine => trans-cinnamate + ammonium (EC 4.3.1.25, 4.3.1.24)
   no enzyme is linked to this step in the database
2. H+ + trans-cinnamate + dioxygen + NADPH => H2O + NADP+ + 4-coumarate (EC 1.14.13.11)
   enzyme: cinnamate 4-hydroxylase, encoded by Cz10g28330

Genes (1): Cz10g28330

The pathway described above is: phenylpropanoid biosynthesis, initial reactions

Identifier: PWY1F-467
Pathway class: Cinnamate Biosynthesis
Part of: superpathway of scopolin and esculin biosynthesis
Linked pathways: 4-coumarate -> free phenylpropanoid acid biosynthesis -> phenylpropanoid biosynthesis -> flavonoid biosynthesis
Evidence in the reference record: experimental
References: PMID 15276452, 9449848, 9235908

Summary (from the reference record of this pathway):
The enzyme catalyzing the reaction from phenylalanin to trans-cinnamate, i.e. phenylalanine ammonia-lyase (PAL) has been characterized in Arabidopsis thaliana [PMID 15276452]. The next step is catalyzed by a cytochrome P450 dependent monooxygenase, i.e. cinnamate-4-hydroxylase that has been found together with its corresponding reductase in Arabidopsis. Its molecular function has been confirmed as recombinant proteins in yeast [PMID 9449848] [PMID 9235908]. Coumarate is a branching compound that gives rise to a variety of secondary compounds such as flavonoids, stilbenes and lignin.
